One subsystem of ecModel_batch (Yeast-Species-GEMs, ec_Tetrapisispora_phaffii_GEM), a genome-scale metabolic model of Tetrapisispora phaffii: 16 reactions and 1 gene.

- H2O + 1-phosphatidyl-1D-myo-inositol 4,5-bisphosphate (1-16:0, 2-16:1) + 3.2023e-07 prot_I2GWJ1 → H+ + diglyceride (1-16:0, 2-16:1) + 1D-myo-inositol 1,4,5-trisphosphate in the cytoplasm. PI 4,5-P2 phospholipase C (1-16:0, 2-16:1), cytoplasm (No1), encoded by PLC1 [I2GWJ1_TETBL].
- H2O + 1-phosphatidyl-1D-myo-inositol 4,5-bisphosphate (1-16:1, 2-16:1) + 3.2023e-07 prot_I2GWJ1 → H+ + 1D-myo-inositol 1,4,5-trisphosphate + diglyceride (1-16:1, 2-16:1) in the cytoplasm. PI 4,5-P2 phospholipase C (1-16:1, 2-16:1), cytoplasm (No1), encoded by PLC1 [I2GWJ1_TETBL].
- H2O + 1-phosphatidyl-1D-myo-inositol 4,5-bisphosphate (1-18:0, 2-16:1) + 3.2023e-07 prot_I2GWJ1 → H+ + 1D-myo-inositol 1,4,5-trisphosphate + diglyceride (1-18:0, 2-16:1) in the cytoplasm. PI 4,5-P2 phospholipase C (1-18:0, 2-16:1), cytoplasm (No1), encoded by PLC1 [I2GWJ1_TETBL].
- H2O + 1-phosphatidyl-1D-myo-inositol 4,5-bisphosphate (1-18:1, 2-16:1) + 3.2023e-07 prot_I2GWJ1 → H+ + 1D-myo-inositol 1,4,5-trisphosphate + diglyceride (1-18:1, 2-16:1) in the cytoplasm. PI 4,5-P2 phospholipase C (1-18:1, 2-16:1), cytoplasm (No1), encoded by PLC1 [I2GWJ1_TETBL].
- H2O + 1-phosphatidyl-1D-myo-inositol 4,5-bisphosphate (1-16:0, 2-18:1) + 3.2023e-07 prot_I2GWJ1 → H+ + 1D-myo-inositol 1,4,5-trisphosphate + diglyceride (1-16:0, 2-18:1) in the cytoplasm. PI 4,5-P2 phospholipase C (1-16:0, 2-18:1), cytoplasm (No1), encoded by PLC1 [I2GWJ1_TETBL].
- H2O + 1-phosphatidyl-1D-myo-inositol 4,5-bisphosphate (1-16:1, 2-18:1) + 3.2023e-07 prot_I2GWJ1 → H+ + 1D-myo-inositol 1,4,5-trisphosphate + diglyceride (1-16:1, 2-18:1) in the cytoplasm. PI 4,5-P2 phospholipase C (1-16:1, 2-18:1), cytoplasm (No1), encoded by PLC1 [I2GWJ1_TETBL].
- H2O + 1-phosphatidyl-1D-myo-inositol 4,5-bisphosphate (1-18:0, 2-18:1) + 3.2023e-07 prot_I2GWJ1 → H+ + 1D-myo-inositol 1,4,5-trisphosphate + diglyceride (1-18:0, 2-18:1) in the cytoplasm. PI 4,5-P2 phospholipase C (1-18:0, 2-18:1), cytoplasm (No1), encoded by PLC1 [I2GWJ1_TETBL].
- H2O + 1-phosphatidyl-1D-myo-inositol 4,5-bisphosphate (1-18:1, 2-18:1) + 3.2023e-07 prot_I2GWJ1 → H+ + 1D-myo-inositol 1,4,5-trisphosphate + diglyceride (1-18:1, 2-18:1) in the cytoplasm. PI 4,5-P2 phospholipase C (1-18:1, 2-18:1), cytoplasm (No1), encoded by PLC1 [I2GWJ1_TETBL].
- H2O [nucleus] + 1-phosphatidyl-1D-myo-inositol 4,5-bisphosphate (1-16:0, 2-16:1) [nucleus] + 3.2023e-07 prot_I2GWJ1 [cytoplasm] → 1D-myo-inositol 1,4,5-trisphosphate [nucleus] + H+ [nucleus] + diglyceride (1-16:0, 2-16:1) [nucleus]. PI 4,5-P2 phospholipase C (1-16:0, 2-16:1), nucleus (No1), encoded by PLC1 [I2GWJ1_TETBL].
- H2O [nucleus] + 1-phosphatidyl-1D-myo-inositol 4,5-bisphosphate (1-16:1, 2-16:1) [nucleus] + 3.2023e-07 prot_I2GWJ1 [cytoplasm] → 1D-myo-inositol 1,4,5-trisphosphate [nucleus] + H+ [nucleus] + diglyceride (1-16:1, 2-16:1) [nucleus]. PI 4,5-P2 phospholipase C (1-16:1, 2-16:1), nucleus (No1), encoded by PLC1 [I2GWJ1_TETBL].
- H2O [nucleus] + 1-phosphatidyl-1D-myo-inositol 4,5-bisphosphate (1-18:0, 2-16:1) [nucleus] + 3.2023e-07 prot_I2GWJ1 [cytoplasm] → 1D-myo-inositol 1,4,5-trisphosphate [nucleus] + H+ [nucleus] + diglyceride (1-18:0, 2-16:1) [nucleus]. PI 4,5-P2 phospholipase C (1-18:0, 2-16:1), nucleus (No1), encoded by PLC1 [I2GWJ1_TETBL].
- H2O [nucleus] + 1-phosphatidyl-1D-myo-inositol 4,5-bisphosphate (1-18:1, 2-16:1) [nucleus] + 3.2023e-07 prot_I2GWJ1 [cytoplasm] → 1D-myo-inositol 1,4,5-trisphosphate [nucleus] + H+ [nucleus] + diglyceride (1-18:1, 2-16:1) [nucleus]. PI 4,5-P2 phospholipase C (1-18:1, 2-16:1), nucleus (No1), encoded by PLC1 [I2GWJ1_TETBL].
- H2O [nucleus] + 1-phosphatidyl-1D-myo-inositol 4,5-bisphosphate (1-16:0, 2-18:1) [nucleus] + 3.2023e-07 prot_I2GWJ1 [cytoplasm] → 1D-myo-inositol 1,4,5-trisphosphate [nucleus] + H+ [nucleus] + diglyceride (1-16:0, 2-18:1) [nucleus]. PI 4,5-P2 phospholipase C (1-16:0, 2-18:1), nucleus (No1), encoded by PLC1 [I2GWJ1_TETBL].
- H2O [nucleus] + 1-phosphatidyl-1D-myo-inositol 4,5-bisphosphate (1-16:1, 2-18:1) [nucleus] + 3.2023e-07 prot_I2GWJ1 [cytoplasm] → 1D-myo-inositol 1,4,5-trisphosphate [nucleus] + H+ [nucleus] + diglyceride (1-16:1, 2-18:1) [nucleus]. PI 4,5-P2 phospholipase C (1-16:1, 2-18:1), nucleus (No1), encoded by PLC1 [I2GWJ1_TETBL].
- H2O [nucleus] + 1-phosphatidyl-1D-myo-inositol 4,5-bisphosphate (1-18:0, 2-18:1) [nucleus] + 3.2023e-07 prot_I2GWJ1 [cytoplasm] → 1D-myo-inositol 1,4,5-trisphosphate [nucleus] + H+ [nucleus] + diglyceride (1-18:0, 2-18:1) [nucleus]. PI 4,5-P2 phospholipase C (1-18:0, 2-18:1), nucleus (No1), encoded by PLC1 [I2GWJ1_TETBL].
- H2O [nucleus] + 1-phosphatidyl-1D-myo-inositol 4,5-bisphosphate (1-18:1, 2-18:1) [nucleus] + 3.2023e-07 prot_I2GWJ1 [cytoplasm] → 1D-myo-inositol 1,4,5-trisphosphate [nucleus] + H+ [nucleus] + diglyceride (1-18:1, 2-18:1) [nucleus]. PI 4,5-P2 phospholipase C (1-18:1, 2-18:1), nucleus (No1), encoded by PLC1 [I2GWJ1_TETBL].

Subsystem: AGE-RAGE signaling pathway in diabetic complications